A KEGG organism pathway
Organism: Ficedula albicollis (collared flycatcher) (Eukaryotes > Animals > Birds > Passeriformes)
The steps and any description are KEGG's general ones. This genome's genes are matched to them by orthology.

## Interactions and regulation (reference wiring, genes placed by orthology)
  Key: -> activation, -| inhibition, => induced expression, =| repressed expression, --- binding, -+- dissociation, ..> indirect effect, -/- lost interaction, ... state change.
  PEX1 is linked to PEX6 (relation type not given)
  PEX6 is linked to PEX26 (relation type not given)
  PEX7 is linked to PEX5/PEX5L (relation type not given)
  PEX5/PEX5L is linked to PEX14 (relation type not given)
  PEX13 is linked to PEX14 (relation type not given)

## Genes
  PEX16 (101821983): peroxisomal biogenesis factor 16 [K13335]
  PEX3 (101812434): peroxisomal biogenesis factor 3 [K13336]
  PEX19 (101816863): peroxisomal biogenesis factor 19 [K13337]
  ABCD3 (101810946): ATP binding cassette subfamily D member 3 [K05677; EC 7.6.2.4]
  PEX1 (101816350): peroxisomal biogenesis factor 1 [K13338; EC 3.6.4.-]
  PEX6 (101818372): peroxisomal biogenesis factor 6 [K13339; EC 3.6.4.-]
  PEX26 (101818961): peroxisomal biogenesis factor 26 [K13340]
  PEX7 (101817795): peroxisomal biogenesis factor 7 [K13341]
  PEX5 (101812213): peroxisomal biogenesis factor 5 [K13342]
  PEX5L (101812520): peroxisomal biogenesis factor 5 like [K13342]
  PEX14 (101815675): peroxisomal biogenesis factor 14 [K13343]
  PEX13 (101817325): peroxisomal biogenesis factor 13 [K13344]
  PEX12 (101807402): peroxisomal biogenesis factor 12 [K13345]
  PEX10 (101816017): peroxisomal biogenesis factor 10 [K13346; EC 2.3.2.27]
  PEX2 (101806352): peroxisomal biogenesis factor 2 [K06664; EC 2.3.2.27, 2.3.2.36]
  MPV17L2 (101813266): MPV17 mitochondrial inner membrane protein like 2 [K13348]
  MPV17 (101820452): MPV17, mitochondrial inner membrane protein [K13348]
  MPV17L (101812587): MPV17 mitochondrial inner membrane protein like [K13349]
  PXMP4 (101817102): peroxisomal membrane protein 4 [K13350]
  PEX11A (101813492): peroxisomal biogenesis factor 11 alpha [K13351]
  PEX11G (101812792): peroxisomal biogenesis factor 11 gamma [K13353]
  SLC25A17 (101811631): solute carrier family 25 member 17 [K13354]
  HACL1 (101821112): 2-hydroxyacyl-CoA lyase 1 [K12261; EC 4.1.2.63]
  AMACR (101818021): alpha-methylacyl-CoA racemase [K01796; EC 5.1.99.4]
  PHYH (101813875): phytanoyl-CoA 2-hydroxylase [K00477; EC 1.14.11.18]
  ACOX1 (101805996): acyl-CoA oxidase 1 [K00232; EC 1.3.3.6]
  ACOX3 (101822181): acyl-CoA oxidase 3, pristanoyl [K00232; EC 1.3.3.6]
  ACOX2 (101820029): acyl-CoA oxidase 2 [K10214; EC 1.17.99.3]
  HSD17B4 (101807233): hydroxysteroid 17-beta dehydrogenase 4 [K12405; EC 1.1.1.-, 4.2.1.107, 4.2.1.119]
  SCP2 (101820874): sterol carrier protein 2 [K08764; EC 2.3.1.176]
  101815920: acyl-coenzyme A amino acid N-acyltransferase 2-like [K00659; EC 2.3.1.65, 3.1.2.27, 3.1.2.2]
  EHHADH (101818793): enoyl-CoA hydratase and 3-hydroxyacyl CoA dehydrogenase [K07514; EC 4.2.1.17, 1.1.1.35, 5.3.3.8]
  ACAA1 (101816553): acetyl-CoA acyltransferase 1 [K07513; EC 2.3.1.16]
  DECR2 (101811791): 2,4-dienoyl-CoA reductase 2 [K13237; EC 1.3.1.124]
  ABCD2 (101807867): ATP binding cassette subfamily D member 2 [K05676; EC 7.6.2.4]
  ABCD4 (101820811): ATP binding cassette subfamily D member 4 [K05678; EC 7.6.2.8]
  101821437: very long-chain acyl-CoA synthetase-like [K08746; EC 6.2.1.-, 6.2.1.3]
  ACSL6 (101807652): acyl-CoA synthetase long-chain family member 6 [K01897; EC 6.2.1.3]
  ACSL5 (101808859): acyl-CoA synthetase long-chain family member 5 [K01897; EC 6.2.1.3]
  ACSL1 (101808914): acyl-CoA synthetase long-chain family member 1 [K01897; EC 6.2.1.3]
  ACSL3 (101816067): acyl-CoA synthetase long-chain family member 3 [K01897; EC 6.2.1.3]
  ACSL4 (101819230): acyl-CoA synthetase long-chain family member 4 [K01897; EC 6.2.1.3]
  PECR (101813240): peroxisomal trans-2-enoyl-CoA reductase [K07753; EC 1.3.1.38]
  ECI2 (101809449): enoyl-CoA delta isomerase 2 [K13239; EC 5.3.3.8]
  NUDT7 (101814752): nudix hydrolase 7 [K17879; EC 3.6.1.77]
  NUDT13 (101809857): nudix hydrolase 13 [K03426; EC 3.6.1.22]
  NUDT12 (101819205): nudix hydrolase 12 [K03426; EC 3.6.1.22]
  NUDT19 (101810882): nudix hydrolase 19 [K13355; EC 3.6.1.77]
  ACOT8 (101812723): acyl-CoA thioesterase 8 [K11992; EC 3.1.2.27]
  CRAT (101812779): carnitine O-acetyltransferase [K00624; EC 2.3.1.7]
  CROT (101816162): carnitine O-octanoyltransferase [K05940; EC 2.3.1.137]
  MLYCD (101809549): malonyl-CoA decarboxylase [K01578; EC 4.1.1.9]
  GNPAT (101815390): glyceronephosphate O-acyltransferase [K00649; EC 2.3.1.42]
  AGPS (101816574): alkylglycerone phosphate synthase [K00803; EC 2.5.1.26]
  FAR1 (101806815): fatty acyl-CoA reductase 1 [K13356; EC 1.2.1.84]
  FAR2 (101809170): fatty acyl-CoA reductase 2 [K13356; EC 1.2.1.84]
  MVK (101816848): mevalonate kinase [K00869; EC 2.7.1.36]
  PMVK (101809157): phosphomevalonate kinase [K13273; EC 2.7.4.2]
  AGXT (101817935): alanine-glyoxylate aminotransferase [K00830; EC 2.6.1.44, 2.6.1.45, 2.6.1.51]
  DAO (101819437): D-amino acid oxidase [K00273; EC 1.4.3.3]
  DDO (101822176): D-aspartate oxidase [K00272; EC 1.4.3.1]
  IDH2 (101811851): isocitrate dehydrogenase (NADP(+)) 2, mitochondrial [K00031; EC 1.1.1.42]
  IDH1 (101821663): isocitrate dehydrogenase (NADP(+)) 1, cytosolic [K00031; EC 1.1.1.42]
  PAOX (101813552): polyamine oxidase [K00308; EC 1.5.3.13]
  PIPOX (101814565): pipecolic acid and sarcosine oxidase [K00306; EC 1.5.3.1, 1.5.3.7]
  HMGCLL1 (101808603): 3-hydroxymethyl-3-methylglutaryl-CoA lyase like 1 [K01640; EC 4.1.3.4]
  HMGCL (101808820): 3-hydroxymethyl-3-methylglutaryl-CoA lyase [K01640; EC 4.1.3.4]
  HAO2 (101817506): hydroxyacid oxidase 2 [K11517; EC 1.1.3.15]
  HAO1 (101820799): hydroxyacid oxidase 1 [K11517; EC 1.1.3.15]
  CAT (101813162): catalase [K03781; EC 1.11.1.6]
  SOD1 (101805831): superoxide dismutase 1 [K04565; EC 1.15.1.1]
  SOD2 (101814531): superoxide dismutase 2 [K04564; EC 1.15.1.1]
  NOS2 (101817488): nitric oxide synthase 2 [K13241; EC 1.14.13.39]
  PRDX1 (101814884): peroxiredoxin 1 [K13279; EC 1.11.1.24]
  EPHX2 (101820851): epoxide hydrolase 2 [K08726; EC 3.3.2.10, 3.1.3.76]
  GSTK1 (101821770): glutathione S-transferase kappa 1 [K13299; EC 2.5.1.18]
  XDH (101819038): xanthine dehydrogenase [K00106; EC 1.17.1.4, 1.17.3.2]
  101812678: dehydrogenase/reductase SDR family member 4-like [K11147; EC 1.1.-.-]

Name of this pathway: Peroxisome - Ficedula albicollis (collared flycatcher)
KEGG pathway fab04146
Class: Cellular Processes > Transport and catabolism
